Na+-translocating Fd:NADH oxidoreductase in Neisseria meningitidis MC58

Genome GCF_000008805.1 (Betaproteobacteria); 1 of 6 orthologous groups present.

- RnfB, Na+-translocating ferredoxin:NAD+ oxidoreductase RNF, RnfB subunit (COG2878; EC 7.2.1.2): NMB_RS01085 (WP_002243957.1, 279 aa)
Not found in this genome: RnfA (COG4657), RnfC (COG4656), RnfD (COG4658), RnfE (COG4660), RnfG (COG4659)
